AGORA2 Eubacterium saphenum ATCC 49989: Vitamin B2 metabolism
Organism: Eubacterium saphenum ATCC 49989
12 reactions and 9 genes.

1. 3,4-Dihydroxy-2-butanone-4-phosphate synthase, EC 4.1.99.12
   D-ribulose 5-phosphate(2-) -> 3,4-dihydroxy-2-butanone 4-phosphate + Formate + H+  (cytosol)
   Genes: 592031.3.593_6.peg

2. riboflavin synthase, EC 2.5.1.9
   4-(1-D-Ribitylamino)-5-aminouracil + 3,4-dihydroxy-2-butanone 4-phosphate -> 6,7-Dimethyl-8-(1-D-ribityl)lumazine + 2 H2O + phosphate  (cytosol)
   Genes: 592031.3.592_8.peg

3. riboflavin synthase, EC 2.5.1.9
   2 6,7-Dimethyl-8-(1-D-ribityl)lumazine -> 4-(1-D-Ribitylamino)-5-aminouracil + Riboflavin  (cytosol)
   Genes: 592031.3.594_10.peg

4. Riboflavin Kinase, EC 2.7.1.26
   ATP + Riboflavin -> ADP + FMN + H+  (cytosol)
   Genes: 592031.3.904_19_17.peg

5. FMN Adenylyltransferase, EC 2.7.7.2
   ATP + FMN + H+ -> FAD + Diphosphate  (cytosol)
   Genes: 592031.3.904_19_17.peg

6. Ferroxidase, EC 1.16.3.1
   4 Fe2+ + 4 H+ + O2 -> 4 Fe3+ + 2 H2O  (cytosol)
   Genes: g.2572.peg.751

7. GTP cyclohydrolase II, EC 3.5.4.25
   GTP + 3 H2O -> 2,5-Diamino-6-hydroxy-4-(5-phosphoribosylamino)-pyrimidine + Formate + 2 H+ + Diphosphate  (cytosol)
   Genes: 592031.3.593_6.peg

8. diaminohydroxyphosphoribosylaminopyrimidine deaminase, EC 3.5.4.26
   2,5-Diamino-6-hydroxy-4-(5-phosphoribosylamino)-pyrimidine + H2O + H+ -> 5-Amino-6-(5-phosphoribosylamino)uracil + Ammonium  (cytosol)
   Genes: g.2572.peg.660 and g.2572.peg.660

9. 5-amino-6-(5-phosphoribosylamino)uracil reductase, EC 1.1.1.193
   5-Amino-6-(5-phosphoribosylamino)uracil + H+ + NADPH -> 5-Amino-6-(5-phosphoribitylamino)uracil + NADP+  (cytosol)
   Genes: 592031.3.595_2_5.peg

10. GTP cyclohydrolase II (25drapp), EC 3.5.4.25
   GTP + 3 H2O -> 2,5-Diamino-6-(ribosylamino)-4-(3H)-pyrimidinone 5-phosphate + Formate + 2 H+ + Diphosphate  (cytosol)
   Genes: 592031.3.peg.593

11. diaminohydroxyphosphoribosylaminopryrimidine deaminase (25drapp), EC 3.5.4.26
   2,5-Diamino-6-(ribosylamino)-4-(3H)-pyrimidinone 5-phosphate + H2O + H+ -> 5-Amino-6-(5-phosphoribosylamino)uracil + Ammonium  (cytosol)
   Genes: 592031.3.595_2_5.peg

12. GTP diphosphokinase, EC 2.7.6.5
   ATP + GTP -> AMP + Guanosine 3-diphosphate 5-triphosphate + H+  (cytosol)
   Genes: g.2572.peg.592